One subsystem of Path2Models BMID000000141074, a genome-scale metabolic model of Ornithorhynchus anatinus: 36 reactions and 37 genes.
The model assigns no subsystems; reactions are grouped by the KEGG pathway of their KEGG reaction, so a group may be only a fragment of its pathway. Arrows are two-way because the pipeline did not curate directions.

1. myristoyl-CoA:acetylCoA C-myristoyltransferase, EC 2.3.1.155, 2.3.1.16, 2.3.1.9
   CoA + 3-oxopalmitoyl-CoA(4-) <=> acetyl-CoA(4-) + myristoyl-CoA(4-)  (intracellular)
   Genes: ACAA2 or HADHB or ACAA1
   KEGG R03991

2. Lauroyl-CoA:acetyl-CoA C-acyltransferase, EC 2.3.1.155, 2.3.1.16, 2.3.1.9
   CoA + 3-oxotetradecanoyl-CoA <=> acetyl-CoA(4-) + lauroyl-CoA(4-)  (intracellular)
   Genes: ACAA2 or HADHB or ACAA1
   KEGG R03858

3. Decanoyl-CoA:acetyl-CoA C-acyltransferase, EC 2.3.1.155, 2.3.1.16, 2.3.1.9
   CoA + 3-oxolauroyl-CoA <=> acetyl-CoA(4-) + decanoyl-CoA  (intracellular)
   Genes: ACAA2 or HADHB or ACAA1
   KEGG R04742

4. Octanoyl-CoA:acetyl-CoA C-acyltransferase, EC 2.3.1.155, 2.3.1.16, 2.3.1.9
   CoA + 3-oxodecanoyl-CoA <=> acetyl-CoA(4-) + octanoyl-CoA(4-)  (intracellular)
   Genes: ACAA2 or HADHB or ACAA1
   KEGG R03778

5. Hexanoyl-CoA:acetyl-CoA C-acyltransferase, EC 2.3.1.155, 2.3.1.16, 2.3.1.9
   CoA + 3-oxooctanoyl-CoA <=> acetyl-CoA(4-) + hexanoyl-CoA  (intracellular)
   Genes: ACAA2 or HADHB or ACAA1
   KEGG R04747

6. butanoyl-CoA:acetyl-CoA C-butanoyltransferase, EC 2.3.1.155, 2.3.1.16, 2.3.1.9
   CoA + 3-oxohexanoyl-CoA <=> acetyl-CoA(4-) + butanoyl-CoA  (intracellular)
   Genes: ACAA2 or HADHB or ACAT1 or ACAT2 or ACAA1
   KEGG R01177

7. Acetyl-CoA:acetyl-CoA C-acetyltransferase, EC 2.3.1.16, 2.3.1.9
   CoA + acetoacetyl-CoA(4-) <=> 2 acetyl-CoA(4-)  (intracellular)
   Genes: ACAT1 or ACAT2
   KEGG R00238

8. Butanoyl-CoA:oxygen 2-oxidoreductase, EC 1.3.3.6, 1.3.8.1, 1.3.8.7, 1.3.99.-, 1.3.99.2, 1.3.99.3
   H(+) + crotonoyl-CoA(4-) + FADH2 <=> H(+) + butanoyl-CoA + FAD  (intracellular)
   Genes: ACADSB or ACADS or ACADM or ACOX1
   KEGG R01175

9. Hexanoyl-CoA:(acceptor) 2,3-oxidoreductase, EC 1.3.3.6, 1.3.8.1, 1.3.8.7, 1.3.8.8, 1.3.99.-, 1.3.99.13, 1.3.99.2, 1.3.99.3
   H(+) + FADH2 + trans-hex-2-enoyl-CoA <=> H(+) + hexanoyl-CoA + FAD  (intracellular)
   Genes: ACADSB or ACADS or ACADM or ACADL or ACOX1 or MECR or MECR
   KEGG R04751

10. Octanoyl-CoA:oxygen 2-oxidoreductase, EC 1.3.3.6, 1.3.8.7, 1.3.8.8, 1.3.99.-, 1.3.99.13, 1.3.99.3
   H(+) + octanoyl-CoA(4-) + FAD <=> H(+) + FADH2 + trans-oct-2-enoyl-CoA  (intracellular)
   Genes: ACADM or ACADL or ACOX1 or MECR or MECR
   KEGG R03777

11. (S)-Hydroxyoctanoyl-CoA hydro-lyase, EC 4.2.1.17, 4.2.1.74
   H2O + trans-oct-2-enoyl-CoA <=> (S)-3-hydroxyoctanoyl-CoA  (intracellular)
   Genes: HADHA or ECHS1 or EHHADH
   KEGG R04746

12. (S)-hydroxyoctanoyl-CoA:NAD+ oxidoreductase, EC 1.1.1.211, 1.1.1.35
   H(+) + NADH(2-) + 3-oxooctanoyl-CoA <=> (S)-3-hydroxyoctanoyl-CoA + NAD(+)  (intracellular)
   Genes: HADHA or HADH or EHHADH
   KEGG R04745

13. (S)-3-Hydroxyhexadecanoyl-CoA:NAD+ oxidoreductase, EC 1.1.1.211, 1.1.1.35
   H(+) + NADH(2-) + 3-oxopalmitoyl-CoA(4-) <=> NAD(+) + (S)-3-hydroxypalmitoyl-CoA  (intracellular)
   Genes: HADHA or HADH or EHHADH
   KEGG R04737

14. (S)-3-Hydroxyhexadecanoyl-CoA hydro-lyase, EC 4.2.1.17, 4.2.1.74
   H2O + (E)-hexadec-2-enoyl-CoA <=> (S)-3-hydroxypalmitoyl-CoA  (intracellular)
   Genes: HADHA or ECHS1 or EHHADH
   KEGG R04738

15. (S)-3-Hydroxytetradecanoyl-CoA:NAD+ oxidoreductase, EC 1.1.1.211, 1.1.1.35
   H(+) + NADH(2-) + 3-oxotetradecanoyl-CoA <=> (S)-3-hydroxytetradecanoyl-CoA + NAD(+)  (intracellular)
   Genes: HADHA or HADH or EHHADH
   KEGG R04739

16. (S)-3-Hydroxytetradecanoyl-CoA hydro-lyase, EC 4.2.1.17, 4.2.1.74
   H2O + trans-tetradec-2-enoyl-CoA <=> (S)-3-hydroxytetradecanoyl-CoA  (intracellular)
   Genes: HADHA or ECHS1 or EHHADH
   KEGG R04740

17. (S)-3-hydroxydodecanoyl-CoA:NAD+ oxidoreductase, EC 1.1.1.211, 1.1.1.35
   H(+) + NADH(2-) + 3-oxolauroyl-CoA <=> (S)-3-hydroxylauroyl-CoA + NAD(+)  (intracellular)
   Genes: HADHA or HADH or EHHADH
   KEGG R04741

18. (S)-3-Hydroxydodecanoyl-CoA hydro-lyase, EC 4.2.1.17, 4.2.1.74
   H2O + trans-dodec-2-enoyl-CoA(4-) <=> (S)-3-hydroxylauroyl-CoA  (intracellular)
   Genes: HADHA or ECHS1 or EHHADH
   KEGG R04170

19. (S)-hydroxydecanoyl-CoA:NAD+ oxidoreductase, EC 1.1.1.211, 1.1.1.35
   H(+) + NADH(2-) + 3-oxodecanoyl-CoA <=> (S)-3-hydroxydecanoyl-CoA + NAD(+)  (intracellular)
   Genes: HADHA or HADH or EHHADH
   KEGG R04743

20. (S)-Hydroxydecanoyl-CoA hydro-lyase, EC 4.2.1.17, 4.2.1.74
   H2O + trans-dec-2-enoyl-CoA <=> (S)-3-hydroxydecanoyl-CoA  (intracellular)
   Genes: HADHA or ECHS1 or EHHADH
   KEGG R04744

21. (S)-hydroxyhexanoyl-CoA:NAD+ oxidoreductase, EC 1.1.1.211, 1.1.1.35
   H(+) + NADH(2-) + 3-oxohexanoyl-CoA <=> (S)-3-hydroxyhexanoyl-CoA + NAD(+)  (intracellular)
   Genes: HADHA or HADH or EHHADH
   KEGG R04748

22. (S)-Hydroxyhexanoyl-CoA hydro-lyase, EC 4.2.1.-, 4.2.1.17, 4.2.1.74
   H2O + trans-hex-2-enoyl-CoA <=> (S)-3-hydroxyhexanoyl-CoA  (intracellular)
   Genes: HADHA or ECHS1 or EHHADH
   KEGG R04749

23. (S)-3-Hydroxybutanoyl-CoA:NAD+ oxidoreductase, EC 1.1.1.157, 1.1.1.211, 1.1.1.35
   H(+) + NADH(2-) + acetoacetyl-CoA(4-) <=> (S)-3-hydroxybutanoyl-CoA(4-) + NAD(+)  (intracellular)
   Genes: HADH or EHHADH
   KEGG R01975

24. (S)-3-Hydroxybutanoyl-CoA hydro-lyase, EC 4.2.1.-, 4.2.1.116, 4.2.1.17, 4.2.1.55
   H2O + crotonoyl-CoA(4-) <=> (S)-3-hydroxybutanoyl-CoA(4-)  (intracellular)
   Genes: HADHA or EHHADH or ECHS1
   KEGG R03026

25. primary_alcohol:NAD+ oxidoreductase, EC 1.1.1.1, 1.1.1.71
   H(+) + NADH(2-) + aldehyde <=> NAD(+) + a primary alcohol  (intracellular)
   Genes: LOC100088518
   KEGG R00623, R07326

26. Aldehyde:NAD+ oxidoreductase, EC 1.2.1.3, 1.2.1.5
   H2O + aldehyde + NAD(+) <=> 2 H(+) + NADH(2-) + fatty acid anion  (intracellular)
   Genes: ALDH7A1 or ALDH2 or ALDH3A2 or ALDH9A1 or ALDH1B1
   KEGG R00538, R00631

27. Fatty acid,reduced rubredoxin:oxygen oxidoreductase (omega-hydroxylating), EC 1.14.15.3
   H2O + an oxidized rubredoxin + omega-hydroxy fatty acid <=> dioxygen + a reduced rubredoxin + fatty acid anion  (intracellular)
   Genes: LOC100092213
   KEGG R01347

28. Fatty acid,reduced-flavoprotein:oxygen oxidoreductase (omega-hydroxylating), EC 1.14.15.3
   H2O + an oxidized flavoprotein + omega-hydroxy fatty acid <=> a reduced flavoprotein + dioxygen + fatty acid anion  (intracellular)
   Genes: LOC100092213
   KEGG R01348

29. Decanoyl-CoA:(acceptor) 2,3-oxidoreductase, EC 1.3.3.6, 1.3.8.7, 1.3.8.8, 1.3.99.-, 1.3.99.13, 1.3.99.3
   H(+) + FADH2 + trans-dec-2-enoyl-CoA <=> H(+) + decanoyl-CoA + FAD  (intracellular)
   Genes: ACADM or ACADL or ACOX1 or MECR or MECR
   KEGG R04754

30. Lauroyl-CoA:(acceptor) 2,3-oxidoreductase, EC 1.3.3.6, 1.3.8.7, 1.3.8.8, 1.3.99.-, 1.3.99.13, 1.3.99.3
   H(+) + lauroyl-CoA(4-) + FAD <=> H(+) + FADH2 + trans-dodec-2-enoyl-CoA(4-)  (intracellular)
   Genes: ACADM or ACADL or ACOX1 or MECR or MECR
   KEGG R03857

31. Tetradecanoyl-CoA:(acceptor) 2,3-oxidoreductase, EC 1.3.3.6, 1.3.8.7, 1.3.8.8, 1.3.8.9, 1.3.99.-, 1.3.99.13, 1.3.99.3
   H(+) + myristoyl-CoA(4-) + FAD <=> H(+) + FADH2 + trans-tetradec-2-enoyl-CoA  (intracellular)
   Genes: ACADM or ACADL or ACOX1 or ACADVL or MECR or MECR
   KEGG R03990

32. cis,cis-3,6-Dodecadienoyl-CoA delta3-cis-delta2-trans-isomerase, EC 5.3.3.8
   trans,cis-Lauro-2,6-dienoyl-CoA <=> cis,cis-3,6-Dodecadienoyl-CoA  (intracellular)
   Genes: ECI2 or EHHADH
   KEGG R04756

33. Glutaryl-CoA:(acceptor) 2,3-oxidoreductase (decarboxylating), EC 1.3.8.6, 1.3.99.7
   H(+) + CO(2) + crotonoyl-CoA(4-) + FADH2 <=> 2 H(+) + glutaryl-CoA(5-) + FAD  (intracellular)
   Genes: GCDH
   KEGG R02487

34. Palmitoyl-CoA:oxygen 2-oxidoreductase, EC 1.3.3.6, 1.3.8.7, 1.3.8.8, 1.3.8.9, 1.3.99.-, 1.3.99.13, 1.3.99.3
   H(+) + palmitoyl-CoA + FAD <=> H(+) + FADH2 + (E)-hexadec-2-enoyl-CoA  (intracellular)
   Genes: ACADM or ACADL or ACOX1 or ACADVL or MECR or MECR
   KEGG R01279

35. Palmitate:CoA ligase (AMP-forming), EC 6.2.1.12, 6.2.1.3
   diphosphate(3-) + AMP + palmitoyl-CoA <=> palmitate + CoA + ATP  (intracellular)
   Genes: ACSL4 or ACSL1 or ACSL6 or ACSL3 or ACSL5 or ACSBG2 or PPT1 or PPT2
   KEGG R01280

36. Palmitoyl-CoA:L-carnitine O-palmitoyltransferase, EC 2.3.1.21
   (R)-carnitine + palmitoyl-CoA <=> CoA + (S)-palmitoylcarnitine  (intracellular)
   Genes: CPT1B or CPT1A or CPT2 or CPT1A or LOC100093378
   KEGG R01923

Subsystem: Fatty acid degradation